One subsystem of KBase model GCF_000015145.1, a genome-scale metabolic model of Hyperthermus butylicus DSM 5456: 4 reactions.
The model file names no subsystems; reactions are grouped by the subsystem or pathway that their identifiers have in BiGG, VMH, KEGG or MetaCyc, so a group may be only a fragment of its pathway.

reaction | equation | compartment | EC | gene rule | PMID
N-Formyl-L-kynurenine amidohydrolase | Formate + H+ + L-Kynurenine -> H2O + N-Formylkynurenine | cytosol | 3.5.1.9 | - | -
L-tryptophan:oxygen 2,3-oxidoreductase (decyclizing) | N-Formylkynurenine -> O2 + L-Tryptophan | cytosol | 1.13.11.11, 1.13.11.52 | - | -
rxn02989 | H2O + Quinolinate -> 2-Amino-3-carboxymuconate semialdehyde | cytosol | - | - | -
3-Hydroxyanthranilate:oxygen 3,4-oxidoreductase (decyclizing) | H+ + 2-Amino-3-carboxymuconate semialdehyde -> O2 + 3-Hydroxyanthranilate | cytosol | 1.13.11.6 | - | -

Subsystem: Tryptophan metabolism